A KEGG organism pathway
Organism: Pseudomonas azotoformans (Prokaryotes > Bacteria > other Gammaproteobacteria > Pseudomonas)
The steps and any description are KEGG's general ones. This genome's genes are matched to them by orthology.

[Reaction sequence 1 (genes listed for only part of it)]
1. L-Glutamate => 4-Aminobutanoate. Reaction R00261. No gene is listed for this step.
2. 4-Aminobutanoate <=> Succinate semialdehyde. 4-Aminobutanoate + 2-Oxoglutarate <=> Succinate semialdehyde + L-Glutamate (R01648, EC 2.6.1.19). Catalysed by 4-aminobutyrate aminotransferase / (S)-3-amino-2-methylpropionate transaminase / 5-aminovalerate transaminase: AYR47_12930; 5-aminovalerate/4-aminobutyrate aminotransferase: AYR47_08055.
3. Succinate semialdehyde => Succinate. Succinate semialdehyde + NAD+ + H2O <=> Succinate + NADH + H+ (R00713, EC 1.2.1.16, 1.2.1.24). Catalysed by succinate-semialdehyde dehydrogenase / glutarate-semialdehyde dehydrogenase: gabD (AYR47_08050), gabD (AYR47_21275), gabD (AYR47_21695); succinate-semialdehyde dehydrogenase: AYR47_27630. Alternatively: Succinate semialdehyde + NADP+ + H2O <=> Succinate + NADPH + H+ (R00714, EC 1.2.1.16, 1.2.1.79). Catalysed by succinate-semialdehyde dehydrogenase / glutarate-semialdehyde dehydrogenase: gabD; succinate-semialdehyde dehydrogenase: AYR47_27630.

[Further reactions]
- L-Glutamate <=> Ammonia + 2-Oxoglutarate. L-Glutamate + NADP+ + H2O <=> 2-Oxoglutarate + Ammonia + NADPH + H+ (R00248, EC 1.4.1.13, 1.4.1.4). Catalysed by glutamate dehydrogenase (NADP+): AYR47_02715; glutamate synthase (NADPH) large chain: gltB (AYR47_09255); glutamate synthase (NADPH) small chain: AYR47_09260.
- L-Glutamine + 2-Oxoglutarate => L-Glutamate. 2 L-Glutamate + NADP+ <=> L-Glutamine + 2-Oxoglutarate + NADPH + H+ (R00114, EC 1.4.1.13). Catalysed by glutamate synthase (NADPH) large chain: gltB; glutamate synthase (NADPH) small chain: AYR47_09260.
- L-Glutamate => L-Glutamine. ATP + L-Glutamate + Ammonia <=> ADP + Orthophosphate + L-Glutamine (R00253, EC 6.3.1.2). Catalysed by glutamine synthetase: AYR47_05425, AYR47_05435, glnA (AYR47_08870), AYR47_14840, AYR47_17780, AYR47_19630.
- L-Glutamine => Ammonia + L-Glutamate. L-Glutamine + H2O <=> L-Glutamate + Ammonia (R00256, EC 3.5.1.38, 6.3.5.5). Catalysed by carbamoyl-phosphate synthase large subunit: carB (AYR47_02230); carbamoyl-phosphate synthase small subunit: AYR47_02235; glutamin-(asparagin-)ase: AYR47_27360.
- L-Glutamine => Carbamoyl phosphate. 2 ATP + L-Glutamine + HCO3- + H2O <=> 2 ADP + Orthophosphate + L-Glutamate + Carbamoyl phosphate (R00575, EC 6.3.5.5). Catalysed by carbamoyl-phosphate synthase large subunit: carB; carbamoyl-phosphate synthase small subunit: AYR47_02235.
- 2-Oxoglutaramate => 2-Oxoglutarate. 2-Oxoglutaramate + H2O <=> 2-Oxoglutarate + Ammonia (R00269, EC 3.5.1.3). Catalysed by omega-amidase: AYR47_01170.
- L-Glutamine => D-Glucosamine 6-phosphate. L-Glutamine + D-Fructose 6-phosphate <=> L-Glutamate + D-Glucosamine 6-phosphate (R00768, EC 2.6.1.16). Catalysed by glutamine---fructose-6-phosphate transaminase (isomerizing): AYR47_01045, AYR47_06975.
- L-Glutamine => 5-Phosphoribosylamine. 5-Phosphoribosylamine + Diphosphate + L-Glutamate <=> L-Glutamine + 5-Phospho-alpha-D-ribose 1-diphosphate + H2O (R01072, EC 2.4.2.14). Catalysed by amidophosphoribosyltransferase: AYR47_27470.
- (S)-1-Pyrroline-5-carboxylate <=> L-Glutamate. (S)-1-Pyrroline-5-carboxylate + NAD+ + 2 H2O <=> L-Glutamate + NADH + H+ (R00707, EC 1.2.1.88). Catalysed by RHH-type transcriptional regulator, proline utilization regulon repressor / proline dehydrogenase / delta 1-pyrroline-5-carboxylate dehydrogenase: putA (AYR47_09450).
- (S)-1-Pyrroline-5-carboxylate <=> L-Glutamate. (S)-1-Pyrroline-5-carboxylate + NADP+ + 2 H2O <=> L-Glutamate + NADPH + H+ (R00708, EC 1.2.1.88). Catalysed by RHH-type transcriptional regulator, proline utilization regulon repressor / proline dehydrogenase / delta 1-pyrroline-5-carboxylate dehydrogenase: putA.
- L-Alanine <=> Pyruvate. L-Alanine + 2-Oxoglutarate <=> Pyruvate + L-Glutamate (R00258, EC 2.6.1.2). Catalysed by alanine-synthesizing transaminase: AYR47_15830.
- 2-Oxosuccinamate => Oxaloacetate. 2-Oxosuccinamate + H2O <=> Oxaloacetate + Ammonia (R00348, EC 3.5.1.3). Catalysed by omega-amidase: AYR47_01170.
- L-Aspartate <=> Oxaloacetate. L-Aspartate + 2-Oxoglutarate <=> Oxaloacetate + L-Glutamate (R00355, EC 2.6.1.1). Catalysed by aspartate aminotransferase: AYR47_17325, AYR47_21555; aspartate aminotransferase: AYR47_29000.
- L-Aspartate => Oxaloacetate. L-Aspartate + H2O + Oxygen <=> Oxaloacetate + Ammonia + Hydrogen peroxide (R00357, EC 1.4.3.16). Catalysed by L-aspartate oxidase: AYR47_14530.
- L-Asparagine => L-Aspartate. L-Asparagine + H2O <=> L-Aspartate + Ammonia (R00485, EC 3.5.1.1, 3.5.1.38). Catalysed by L-asparaginase: AYR47_06455; glutamin-(asparagin-)ase: AYR47_27360.
- L-Aspartate => Fumarate. L-Aspartate <=> Fumarate + Ammonia (R00490, EC 4.3.1.1). Catalysed by aspartate ammonia-lyase: aspA (AYR47_06445).
- L-Aspartate <=> D-Aspartate (R00491, EC 5.1.1.13). Catalysed by aspartate racemase: AYR47_28150.
- L-Aspartate => N6-(1,2-Dicarboxyethyl)-AMP. GTP + IMP + L-Aspartate <=> GDP + Orthophosphate + N6-(1,2-Dicarboxyethyl)-AMP (R01135, EC 6.3.4.4). Catalysed by adenylosuccinate synthase: AYR47_09815.
- N6-(1,2-Dicarboxyethyl)-AMP => Fumarate. N6-(1,2-Dicarboxyethyl)-AMP <=> Fumarate + AMP (R01083, EC 4.3.2.2). Catalysed by adenylosuccinate lyase: AYR47_25595.
- L-Aspartate => N-Carbamoyl-L-aspartate. Carbamoyl phosphate + L-Aspartate <=> Orthophosphate + N-Carbamoyl-L-aspartate (R01397, EC 2.1.3.2). Catalysed by aspartate carbamoyltransferase catalytic subunit: pyrB (AYR47_04960).
- L-Aspartate => N-(L-Arginino)succinate. ATP + L-Citrulline + L-Aspartate <=> AMP + Diphosphate + N-(L-Arginino)succinate (R01954, EC 6.3.4.5). Catalysed by argininosuccinate synthase: AYR47_13065.
- N-(L-Arginino)succinate => Fumarate. N-(L-Arginino)succinate <=> Fumarate + L-Arginine (R01086, EC 4.3.2.1). Catalysed by argininosuccinate lyase: AYR47_05855, AYR47_24645, AYR47_30655.

[Other genes on the map]
- AYR47_15440: asparagine synthetase
- AYR47_18975: asparagine synthetase
- AYR47_28320: asparagine synthetase
- AYR47_25025: glutaminase

This pathway is Alanine, aspartate and glutamate metabolism - Pseudomonas azotoformans.
KEGG pathway pazo00250
Class: Metabolism > Amino acid metabolism
